RNA processing > RNA surveillance > exosome complex > EXO9 core complex > component RRP43
Dioscorea dumetorum, MapMan bin assignment (PLAZA 5.0)

Identifier: 16.4.1.1.4
Parent bin: RNA processing > RNA surveillance > exosome complex > EXO9 core complex

Genes assigned to this bin (2):
- DDU327G0019
- DDU506G0160
